N(7)-methylguanine-tRNA biosynthesis in Metamycoplasma canadense

Class: tRNA modification. Proteins placed by automatic annotation (unreviewed entries).

Member: tRNA (guanine(46)-N(7))-methyltransferase (EC 2.1.1.33). Genes: trmB (MCAN360_0213, A0A077L8T9)
  guanosine(46) in tRNA + S-adenosyl-L-methionine = N(7)-methylguanosine(46) in tRNA + S-adenosyl-L-homocysteine [RHEA:42708]
